A KEGG organism pathway
Organism: Candidatus Bandiella euplotis (Prokaryotes > Bacteria > Alphaproteobacteria > Bandiella)
The steps and any description are KEGG's general ones. This genome's genes are matched to them by orthology.
Only part of this genome's gene assignments is listed here.

## Reaction sequence 1 (genes listed for only part of it)
(1) Acetyl-CoA + Oxaloacetate <=> Citrate. Citrate + CoA <=> Acetyl-CoA + H2O + Oxaloacetate (R00351, EC 2.3.3.1). Catalysed by citrate synthase: Bandiella_00686.
(2) Citrate <=> cis-Aconitate. Citrate <=> cis-Aconitate + H2O (R01325, EC 4.2.1.3). Catalysed by aconitate hydratase A / 2-methylisocitrate dehydratase: Bandiella_01525.
(3) cis-Aconitate <=> Isocitrate. Isocitrate <=> cis-Aconitate + H2O (R01900, EC 4.2.1.3). Catalysed by aconitate hydratase A / 2-methylisocitrate dehydratase: Bandiella_01525.
(4) Isocitrate => Glyoxylate. Reaction R00479.
(5) Acetyl-CoA + Glyoxylate => (S)-Malate. Reaction R00472 or R00473 then R10612.
(6) (S)-Malate <=> Oxaloacetate. (S)-Malate + NAD+ <=> Oxaloacetate + NADH + H+ (R00342, EC 1.1.1.37). Catalysed by malate dehydrogenase: Bandiella_00648.

## Further reactions
  Propanoyl-CoA => (S)-Methylmalonyl-CoA. ATP + Propanoyl-CoA + HCO3- <=> ADP + Orthophosphate + (S)-Methylmalonyl-CoA (R01859, EC 6.4.1.3). Catalysed by propionyl-CoA carboxylase alpha subunit: Bandiella_00776; propionyl-CoA carboxylase beta subunit: Bandiella_00788.
  Glycine => L-Serine. 5,10-Methylenetetrahydrofolate + Glycine + H2O <=> Tetrahydrofolate + L-Serine (R00945, EC 2.1.2.1). Catalysed by glycine hydroxymethyltransferase: Bandiella_00466.
  Glycine => Ammonia. Glycine + Tetrahydrofolate + NAD+ <=> 5,10-Methylenetetrahydrofolate + Ammonia + CO2 + NADH + H+ (R01221, EC 1.4.1.27). Catalysed by dihydrolipoyl dehydrogenase: Bandiella_00519, Bandiella_00743.

This pathway is Glyoxylate and dicarboxylate metabolism - Candidatus Bandiella euplotis.
KEGG pathway bwf00630
Class: Metabolism > Carbohydrate metabolism
